Organism: Rouxiella chamberiensis DSM 28324, genome GCF_026967475.1 (Gammaproteobacteria); 2 of 3 orthologous groups of one pathway present.

- ThrB, Homoserine kinase (COG0083; EC 2.7.1.39): O1V66_RS14685 (WP_045048436.1, 309 aa)
  L-homoserine + ATP = O-phospho-L-homoserine + ADP + H(+)
- SrkA, Homoserine kinase (COG2334; EC 2.7.1.39): O1V66_RS17105 (WP_045049705.1, 328 aa)
  L-homoserine + ATP = O-phospho-L-homoserine + ADP + H(+)
Not found in this genome: ThrC (COG0498)

Pathway or system: Threonine biosynthesis.
